Pyridoxal 5'-phosphate biosynthesis in Tomitella fengzijianii

Class: Cofactor biosynthesis. Proteins placed by automatic annotation (unreviewed entries).

Member: pyridoxal 5'-phosphate synthase (glutamine hydrolyzing) (EC 4.3.3.6). Genes: pdxS (FO059_09800, A0A516X833)
  aldehydo-D-ribose 5-phosphate + D-glyceraldehyde 3-phosphate + L-glutamine = pyridoxal 5'-phosphate + L-glutamate + phosphate + 3 H2O + H(+) [RHEA:31507]
Member: pyridoxal 5'-phosphate synthase (glutamine hydrolyzing) (EC 4.3.3.6); glutaminase (EC 3.5.1.2). Genes: pdxT (FO059_09790, A0A516X3D3)
  aldehydo-D-ribose 5-phosphate + D-glyceraldehyde 3-phosphate + L-glutamine = pyridoxal 5'-phosphate + L-glutamate + phosphate + 3 H2O + H(+) [RHEA:31507]
  L-glutamine + H2O = L-glutamate + NH4(+) [RHEA:15889]
